Receptor: SLAMF1
Organism: Macaca mulatta

Ligands in cell-cell communication lists:
- SLAMF1: listed by ConnectomeDB2025; inferred from the human pair; PMID 25799045, 30058241